Aminoacyl-tRNA biosynthesis - Mixta intestinalis
KEGG pathway mint00970
Organism: Mixta intestinalis (Prokaryotes > Bacteria > Enterobacteria > Mixta)
Derived from the reference map by orthology, which does not show that the pathway is active here.
Class: Genetic Information Processing > Translation

Reactions:
* L-Tyrosine => L-Tyrosyl-tRNA(Tyr). ATP + L-Tyrosine + tRNA(Tyr) <=> AMP + Diphosphate + L-Tyrosyl-tRNA(Tyr) (R02918, EC 6.1.1.1). Catalysed by tyrosyl-tRNA synthetase: tyrS (C7M51_01194).
* L-Alanine => L-Alanyl-tRNA. ATP + L-Alanine + tRNA(Ala) <=> AMP + Diphosphate + L-Alanyl-tRNA (R03038, EC 6.1.1.7). Catalysed by alanyl-tRNA synthetase: alaS (C7M51_02511).
* L-Arginine => L-Arginyl-tRNA(Arg). ATP + L-Arginine + tRNA(Arg) <=> AMP + Diphosphate + L-Arginyl-tRNA(Arg) (R03646, EC 6.1.1.19). Catalysed by arginyl-tRNA synthetase: argS (C7M51_01663).
* L-Asparagine => L-Asparaginyl-tRNA(Asn). ATP + L-Asparagine + tRNA(Asn) <=> AMP + Diphosphate + L-Asparaginyl-tRNA(Asn) (R03648, EC 6.1.1.22). Catalysed by asparaginyl-tRNA synthetase: asnS (C7M51_00767).
* L-Cysteine => L-Cysteinyl-tRNA(Cys). ATP + L-Cysteine + tRNA(Cys) <=> AMP + Diphosphate + L-Cysteinyl-tRNA(Cys) (R03650, EC 6.1.1.16). Catalysed by cysteinyl-tRNA synthetase: cysS (C7M51_00460).
* L-Glutamine => Glutaminyl-tRNA. ATP + L-Glutamine + tRNA(Gln) <=> AMP + Diphosphate + Glutaminyl-tRNA (R03652, EC 6.1.1.18). Catalysed by glutaminyl-tRNA synthetase: glnS (C7M51_00542).
* Glycine => Glycyl-tRNA(Gly). ATP + Glycine + tRNA(Gly) <=> AMP + Diphosphate + Glycyl-tRNA(Gly) (R03654, EC 6.1.1.14). Catalysed by glycyl-tRNA synthetase alpha chain: glyQ (C7M51_03633); glycyl-tRNA synthetase beta chain: glyS (C7M51_03634).
* L-Histidine => L-Histidyl-tRNA(His). ATP + L-Histidine + tRNA(His) <=> AMP + Diphosphate + L-Histidyl-tRNA(His) (R03655, EC 6.1.1.21). Catalysed by histidyl-tRNA synthetase: hisS (C7M51_02346).
* L-Isoleucine => L-Isoleucyl-tRNA(Ile). ATP + L-Isoleucine + tRNA(Ile) <=> AMP + Diphosphate + L-Isoleucyl-tRNA(Ile) (R03656, EC 6.1.1.5). Catalysed by isoleucyl-tRNA synthetase: ileS (C7M51_04329).
* L-Leucine => L-Leucyl-tRNA. ATP + L-Leucine + tRNA(Leu) <=> AMP + Diphosphate + L-Leucyl-tRNA (R03657, EC 6.1.1.4). Catalysed by leucyl-tRNA synthetase: leuS (C7M51_00518).
* L-Lysine => L-Lysyl-tRNA. ATP + L-Lysine + tRNA(Lys) <=> AMP + Diphosphate + L-Lysyl-tRNA (R03658, EC 6.1.1.6). Catalysed by lysyl-tRNA synthetase, class II: lysS (C7M51_02603).
* L-Methionine => L-Methionyl-tRNA. ATP + L-Methionine + tRNA(Met) <=> AMP + Diphosphate + L-Methionyl-tRNA (R03659, EC 6.1.1.10). Catalysed by methionyl-tRNA synthetase: metG (C7M51_01979).
* L-Methionyl-tRNA + 10-Formyltetrahydrofolate <=> Tetrahydrofolate + N-Formylmethionyl-tRNA (R03940, EC 2.1.2.9). Catalysed by methionyl-tRNA formyltransferase: fmt (C7M51_03942).
* L-Phenylalanine => L-Phenylalanyl-tRNA(Phe). ATP + L-Phenylalanine + tRNA(Phe) <=> AMP + Diphosphate + L-Phenylalanyl-tRNA(Phe) (R03660, EC 6.1.1.20). Catalysed by phenylalanyl-tRNA synthetase alpha chain: pheS (C7M51_01146); phenylalanyl-tRNA synthetase beta chain: pheT (C7M51_01147).
* L-Proline => L-Prolyl-tRNA(Pro). ATP + L-Proline + tRNA(Pro) <=> AMP + Diphosphate + L-Prolyl-tRNA(Pro) (R03661, EC 6.1.1.15). Catalysed by prolyl-tRNA synthetase: proS_1 (C7M51_00155).
* L-Serine => L-Seryl-tRNA(Ser). ATP + L-Serine + tRNA(Ser) <=> AMP + Diphosphate + L-Seryl-tRNA(Ser) (R03662, EC 6.1.1.11). Catalysed by seryl-tRNA synthetase: serS (C7M51_00739).
* L-Threonine => L-Threonyl-tRNA(Thr). ATP + L-Threonine + tRNA(Thr) <=> AMP + Diphosphate + L-Threonyl-tRNA(Thr) (R03663, EC 6.1.1.3). Catalysed by threonyl-tRNA synthetase: thrS (C7M51_01142).
* L-Tryptophan => L-Tryptophanyl-tRNA(Trp). ATP + L-Tryptophan + tRNA(Trp) <=> AMP + Diphosphate + L-Tryptophanyl-tRNA(Trp) (R03664, EC 6.1.1.2). Catalysed by tryptophanyl-tRNA synthetase: trpS (C7M51_03865).
* L-Valine => L-Valyl-tRNA(Val). ATP + L-Valine + tRNA(Val) <=> AMP + Diphosphate + L-Valyl-tRNA(Val) (R03665, EC 6.1.1.9). Catalysed by valyl-tRNA synthetase: valS (C7M51_04092).
* L-Aspartate => L-Aspartyl-tRNA(Asp). tRNA(Asp) + L-Aspartate + ATP <=> L-Aspartyl-tRNA(Asp) + Diphosphate + AMP (R05577, EC 6.1.1.12). Catalysed by aspartyl-tRNA synthetase: aspS (C7M51_01644).
* L-Glutamate => L-Glutamyl-tRNA(Glu). tRNA(Glu) + L-Glutamate + ATP <=> L-Glutamyl-tRNA(Glu) + Diphosphate + AMP (R05578, EC 6.1.1.17). Catalysed by glutamyl-tRNA synthetase: gltX (C7M51_02246).
* L-Serine => L-Seryl-tRNA(Sec). ATP + L-Serine + tRNA(Sec) <=> AMP + Diphosphate + L-Seryl-tRNA(Sec) (R08218, EC 6.1.1.11). Catalysed by seryl-tRNA synthetase: serS.
* L-Seryl-tRNA(Sec) => L-Selenocysteinyl-tRNA(Sec). L-Seryl-tRNA(Sec) + Selenophosphoric acid <=> L-Selenocysteinyl-tRNA(Sec) + Orthophosphate (R08219, EC 2.9.1.1). Catalysed by L-seryl-tRNA(Ser) seleniumtransferase: selA (C7M51_03636), dgaE (C7M51_02844).

Other genes on the map:
* C7M51_02479: tRNA-Ala [K14218]
* C7M51_02243: tRNA-Ala [K14218]
* C7M51_03239: tRNA-Ala [K14218]
* C7M51_03953: tRNA-Ala [K14218]
* C7M51_02242: tRNA-Ala [K14218]
* C7M51_02506: tRNA-Arg [K14219]
* C7M51_03206: tRNA-Arg [K14219]
* C7M51_02162: tRNA-Arg [K14219]
* C7M51_02507: tRNA-Arg [K14219]
* C7M51_02508: tRNA-Arg [K14219]
* C7M51_00465: tRNA-Arg [K14219]
* C7M51_01801: tRNA-Asn [K14220]
* C7M51_01806: tRNA-Asn [K14220]
* C7M51_01828: tRNA-Asn [K14220]
* C7M51_01835: tRNA-Asn [K14220]
* C7M51_00166: tRNA-Asp [K14221]
* C7M51_00174: tRNA-Asp [K14221]
* C7M51_03236: tRNA-Asp [K14221]
* C7M51_00844: tRNA-Cys [K14222]
* C7M51_00531: tRNA-Gln [K14223]
* C7M51_00533: tRNA-Gln [K14223]
* C7M51_00534: tRNA-Gln [K14223]
* C7M51_00530: tRNA-Gln [K14223]
* C7M51_03110: tRNA-Glu [K14224]
* C7M51_00163: tRNA-Glu [K14224]
* C7M51_03151: tRNA-Glu [K14224]
* C7M51_03450: tRNA-Glu [K14224]
* C7M51_00825: tRNA-Gly [K14225]
* C7M51_01543: tRNA-Gly [K14225]
* C7M51_03143: tRNA-Gly [K14225]
* C7M51_02897: tRNA-Gly [K14225]
* C7M51_02898: tRNA-Gly [K14225]
* C7M51_02899: tRNA-Gly [K14225]
* C7M51_02900: tRNA-Gly [K14225]
* C7M51_03205: tRNA-His [K14226]
* C7M51_02480: tRNA-Ile [K14227]
* C7M51_03240: tRNA-Ile [K14227]
* C7M51_03952: tRNA-Ile [K14227]
* C7M51_04051: tRNA-Leu [K14228]
* C7M51_00845: tRNA-Leu [K14228]
* C7M51_00535: tRNA-Leu [K14228]
* C7M51_04106: tRNA-Leu [K14228]
* C7M51_03204: tRNA-Leu [K14228]
* C7M51_04243: tRNA-Leu [K14228]
* C7M51_04244: tRNA-Leu [K14228]
* C7M51_04245: tRNA-Leu [K14228]
* C7M51_00583: tRNA-Lys [K14229]
* C7M51_01397: tRNA-Lys [K14229]
* C7M51_00584: tRNA-Lys [K14229]
* C7M51_00585: tRNA-Lys [K14229]
* C7M51_00587: tRNA-Lys [K14229]
* C7M51_02250: tRNA-Lys [K14229]
* C7M51_00532: tRNA-Met [K14230]
* C7M51_00536: tRNA-Met [K14230]
* C7M51_02570: tRNA-Met [K14230]
* C7M51_02571: tRNA-Met [K14230]
* C7M51_02775: tRNA-Met [K14230]
* C7M51_04058: tRNA-Met [K14230]
* C7M51_02705: tRNA-Phe [K14231]
* C7M51_02928: tRNA-Phe [K14231]
* C7M51_02032: tRNA-Pro [K14232]
* C7M51_03658: tRNA-Pro [K14232]
* C7M51_03203: tRNA-Pro [K14232]
* C7M51_01068: tRNA-Ser [K14233]
* C7M51_00808: tRNA-Ser [K14233]
* C7M51_00809: tRNA-Ser [K14233]
* C7M51_02509: tRNA-Ser [K14233]
* C7M51_01687: tRNA-Ser [K14233]
* C7M51_03142: tRNA-Thr [K14234]
* C7M51_03145: tRNA-Thr [K14234]
* C7M51_00224: tRNA-Thr [K14234]
* C7M51_03956: tRNA-Thr [K14234]
* C7M51_03235: tRNA-Trp [K14235]
* C7M51_01471: tRNA-Tyr [K14236]
* C7M51_01015: tRNA-Val [K14236]
* C7M51_01472: tRNA-Tyr [K14236]
* C7M51_03144: tRNA-Tyr [K14236]
* C7M51_00586: tRNA-Val [K14237]
* C7M51_01173: tRNA-Val [K14237]
* C7M51_02247: tRNA-Val [K14237]
* C7M51_02248: tRNA-Val [K14237]
* C7M51_02249: tRNA-Val [K14237]
* C7M51_01174: tRNA-Val [K14237]
* C7M51_03625: tRNA-Sec [K14238]
